# Fatty acid degradation - Thermomonas carbonis
KEGG pathway tcn00071
Organism: Thermomonas carbonis (Prokaryotes > Bacteria > other Gammaproteobacteria > Thermomonas)
The steps and any description are KEGG's general ones. This genome's genes are matched to them by orthology.
Class: Metabolism > Lipid metabolism

beta-Oxidation (module M00087, complete in this genome):
1) Palmitoyl-CoA => trans-Hexadec-2-enoyl-CoA. Palmitoyl-CoA + FAD <=> trans-Hexadec-2-enoyl-CoA + FADH2 (R01279, EC 1.3.8.7, 1.3.99.-). Catalysed by acyl-CoA dehydrogenase: H9L16_10240; acyl-CoA dehydrogenase: H9L16_01800.
2) trans-Hexadec-2-enoyl-CoA <=> (S)-3-Hydroxyhexadecanoyl-CoA. (S)-3-Hydroxyhexadecanoyl-CoA <=> trans-Hexadec-2-enoyl-CoA + H2O (R04738, EC 4.2.1.17). Catalysed by 3-hydroxyacyl-CoA dehydrogenase / enoyl-CoA hydratase / 3-hydroxybutyryl-CoA epimerase: H9L16_10755.
3) (S)-3-Hydroxyhexadecanoyl-CoA <=> 3-Oxopalmitoyl-CoA. (S)-3-Hydroxyhexadecanoyl-CoA + NAD+ <=> 3-Oxopalmitoyl-CoA + NADH + H+ (R04737, EC 1.1.1.35). Catalysed by 3-hydroxyacyl-CoA dehydrogenase / enoyl-CoA hydratase / 3-hydroxybutyryl-CoA epimerase: H9L16_10755; 3-hydroxyacyl-CoA dehydrogenase: H9L16_10255, H9L16_13480.
4) 3-Oxopalmitoyl-CoA <=> Tetradecanoyl-CoA + Acetyl-CoA. Tetradecanoyl-CoA + Acetyl-CoA <=> CoA + 3-Oxopalmitoyl-CoA (R03991, EC 2.3.1.16). Catalysed by acetyl-CoA acyltransferase: H9L16_13485.
5) Tetradecanoyl-CoA => trans-Tetradec-2-enoyl-CoA. Tetradecanoyl-CoA + FAD <=> trans-Tetradec-2-enoyl-CoA + FADH2 (R03990, EC 1.3.8.7, 1.3.99.-). Catalysed by acyl-CoA dehydrogenase: H9L16_10240; acyl-CoA dehydrogenase: H9L16_01800.
6) trans-Tetradec-2-enoyl-CoA <=> (S)-3-Hydroxytetradecanoyl-CoA. (S)-3-Hydroxytetradecanoyl-CoA <=> trans-Tetradec-2-enoyl-CoA + H2O (R04740, EC 4.2.1.17). Catalysed by 3-hydroxyacyl-CoA dehydrogenase / enoyl-CoA hydratase / 3-hydroxybutyryl-CoA epimerase: H9L16_10755.
7) (S)-3-Hydroxytetradecanoyl-CoA <=> 3-Oxotetradecanoyl-CoA. (S)-3-Hydroxytetradecanoyl-CoA + NAD+ <=> 3-Oxotetradecanoyl-CoA + NADH (R04739, EC 1.1.1.35). Catalysed by 3-hydroxyacyl-CoA dehydrogenase / enoyl-CoA hydratase / 3-hydroxybutyryl-CoA epimerase: H9L16_10755; 3-hydroxyacyl-CoA dehydrogenase: H9L16_10255, H9L16_13480.
8) 3-Oxotetradecanoyl-CoA <=> Lauroyl-CoA + Acetyl-CoA. Lauroyl-CoA + Acetyl-CoA <=> CoA + 3-Oxotetradecanoyl-CoA (R03858, EC 2.3.1.16). Catalysed by acetyl-CoA acyltransferase: H9L16_13485.
9) Lauroyl-CoA => 2-trans-Dodecenoyl-CoA. Lauroyl-CoA + FAD <=> 2-trans-Dodecenoyl-CoA + FADH2 (R03857, EC 1.3.8.7, 1.3.99.-). Catalysed by acyl-CoA dehydrogenase: H9L16_10240; acyl-CoA dehydrogenase: H9L16_01800.
10) 2-trans-Dodecenoyl-CoA <=> (S)-3-Hydroxydodecanoyl-CoA. (S)-3-Hydroxydodecanoyl-CoA <=> 2-trans-Dodecenoyl-CoA + H2O (R04170, EC 4.2.1.17). Catalysed by 3-hydroxyacyl-CoA dehydrogenase / enoyl-CoA hydratase / 3-hydroxybutyryl-CoA epimerase: H9L16_10755.
11) (S)-3-Hydroxydodecanoyl-CoA <=> 3-Oxododecanoyl-CoA. (S)-3-Hydroxydodecanoyl-CoA + NAD+ <=> 3-Oxododecanoyl-CoA + NADH + H+ (R04741, EC 1.1.1.35). Catalysed by 3-hydroxyacyl-CoA dehydrogenase / enoyl-CoA hydratase / 3-hydroxybutyryl-CoA epimerase: H9L16_10755; 3-hydroxyacyl-CoA dehydrogenase: H9L16_10255, H9L16_13480.
12) 3-Oxododecanoyl-CoA <=> Decanoyl-CoA + Acetyl-CoA. Decanoyl-CoA + Acetyl-CoA <=> CoA + 3-Oxododecanoyl-CoA (R04742, EC 2.3.1.16). Catalysed by acetyl-CoA acyltransferase: H9L16_13485.
13) Decanoyl-CoA => trans-Dec-2-enoyl-CoA. Decanoyl-CoA + FAD <=> trans-Dec-2-enoyl-CoA + FADH2 (R04754, EC 1.3.8.7, 1.3.99.-). Catalysed by acyl-CoA dehydrogenase: H9L16_10240; acyl-CoA dehydrogenase: H9L16_01800.
14) trans-Dec-2-enoyl-CoA <=> (S)-Hydroxydecanoyl-CoA. (S)-Hydroxydecanoyl-CoA <=> trans-Dec-2-enoyl-CoA + H2O (R04744, EC 4.2.1.17). Catalysed by 3-hydroxyacyl-CoA dehydrogenase / enoyl-CoA hydratase / 3-hydroxybutyryl-CoA epimerase: H9L16_10755.
15) (S)-Hydroxydecanoyl-CoA <=> 3-Oxodecanoyl-CoA. (S)-Hydroxydecanoyl-CoA + NAD+ <=> 3-Oxodecanoyl-CoA + NADH + H+ (R04743, EC 1.1.1.35). Catalysed by 3-hydroxyacyl-CoA dehydrogenase: H9L16_10255, H9L16_13480.
16) 3-Oxodecanoyl-CoA <=> Octanoyl-CoA + Acetyl-CoA. Octanoyl-CoA + Acetyl-CoA <=> CoA + 3-Oxodecanoyl-CoA (R03778, EC 2.3.1.16). Catalysed by acetyl-CoA acyltransferase: H9L16_13485.
17) Octanoyl-CoA => trans-Oct-2-enoyl-CoA. Octanoyl-CoA + FAD <=> trans-Oct-2-enoyl-CoA + FADH2 (R03777, EC 1.3.8.7, 1.3.99.-). Catalysed by acyl-CoA dehydrogenase: H9L16_10240; acyl-CoA dehydrogenase: H9L16_01800.
18) trans-Oct-2-enoyl-CoA <=> (S)-3-Hydroxyoctanoyl-CoA. (S)-3-Hydroxyoctanoyl-CoA <=> trans-Oct-2-enoyl-CoA + H2O (R04746, EC 4.2.1.17). Catalysed by 3-hydroxyacyl-CoA dehydrogenase / enoyl-CoA hydratase / 3-hydroxybutyryl-CoA epimerase: H9L16_10755.
19) (S)-3-Hydroxyoctanoyl-CoA <=> 3-Oxooctanoyl-CoA. (S)-3-Hydroxyoctanoyl-CoA + NAD+ <=> 3-Oxooctanoyl-CoA + NADH + H+ (R04745, EC 1.1.1.35). Catalysed by 3-hydroxyacyl-CoA dehydrogenase / enoyl-CoA hydratase / 3-hydroxybutyryl-CoA epimerase: H9L16_10755; 3-hydroxyacyl-CoA dehydrogenase: H9L16_10255, H9L16_13480.
20) 3-Oxooctanoyl-CoA <=> Hexanoyl-CoA + Acetyl-CoA. Hexanoyl-CoA + Acetyl-CoA <=> CoA + 3-Oxooctanoyl-CoA (R04747, EC 2.3.1.16). Catalysed by acetyl-CoA acyltransferase: H9L16_13485.
21) Hexanoyl-CoA => trans-Hex-2-enoyl-CoA. Hexanoyl-CoA + FAD <=> trans-Hex-2-enoyl-CoA + FADH2 (R04751, EC 1.3.8.7, 1.3.99.-). Catalysed by acyl-CoA dehydrogenase: H9L16_10240; acyl-CoA dehydrogenase: H9L16_01800.
22) trans-Hex-2-enoyl-CoA <=> (S)-Hydroxyhexanoyl-CoA. (S)-Hydroxyhexanoyl-CoA <=> trans-Hex-2-enoyl-CoA + H2O (R04749, EC 4.2.1.17). Catalysed by 3-hydroxyacyl-CoA dehydrogenase / enoyl-CoA hydratase / 3-hydroxybutyryl-CoA epimerase: H9L16_10755.
23) (S)-Hydroxyhexanoyl-CoA <=> 3-Oxohexanoyl-CoA. (S)-Hydroxyhexanoyl-CoA + NAD+ <=> 3-Oxohexanoyl-CoA + NADH + H+ (R04748, EC 1.1.1.35). Catalysed by 3-hydroxyacyl-CoA dehydrogenase / enoyl-CoA hydratase / 3-hydroxybutyryl-CoA epimerase: H9L16_10755; 3-hydroxyacyl-CoA dehydrogenase: H9L16_10255, H9L16_13480.
24) 3-Oxohexanoyl-CoA <=> Butanoyl-CoA + Acetyl-CoA. Acetyl-CoA + Butanoyl-CoA <=> CoA + 3-Oxohexanoyl-CoA (R01177, EC 2.3.1.16, 2.3.1.9). Catalysed by acetyl-CoA C-acetyltransferase: H9L16_05860, H9L16_10260, H9L16_14390; acetyl-CoA acyltransferase: H9L16_13485.
25) Butanoyl-CoA => Crotonoyl-CoA. Butanoyl-CoA + FAD <=> FADH2 + Crotonoyl-CoA (R01175, EC 1.3.8.7, 1.3.99.-). Catalysed by acyl-CoA dehydrogenase: H9L16_10240; acyl-CoA dehydrogenase: H9L16_01800.
26) Crotonoyl-CoA <=> (S)-3-Hydroxybutanoyl-CoA. (S)-3-Hydroxybutanoyl-CoA <=> Crotonoyl-CoA + H2O (R03026, EC 4.2.1.17). Catalysed by 3-hydroxyacyl-CoA dehydrogenase / enoyl-CoA hydratase / 3-hydroxybutyryl-CoA epimerase: H9L16_10755.
27) (S)-3-Hydroxybutanoyl-CoA <=> Acetoacetyl-CoA. (S)-3-Hydroxybutanoyl-CoA + NAD+ <=> Acetoacetyl-CoA + NADH + H+ (R01975, EC 1.1.1.35). Catalysed by 3-hydroxyacyl-CoA dehydrogenase / enoyl-CoA hydratase / 3-hydroxybutyryl-CoA epimerase: H9L16_10755; 3-hydroxyacyl-CoA dehydrogenase: H9L16_10255, H9L16_13480.
28) Acetoacetyl-CoA <=> Acetyl-CoA. 2 Acetyl-CoA <=> CoA + Acetoacetyl-CoA (R00238, EC 2.3.1.16, 2.3.1.9). Catalysed by acetyl-CoA C-acetyltransferase: H9L16_05860, H9L16_10260, H9L16_14390; acetyl-CoA acyltransferase: H9L16_13485.

Further reactions:
  Hexadecanoic acid <=> Palmitoyl-CoA. ATP + Hexadecanoic acid + CoA <=> AMP + Palmitoyl-CoA + Diphosphate (R01280, EC 6.2.1.3). Catalysed by long-chain-fatty-acid---CoA ligase: H9L16_13005.
  (S)-3-Hydroxybutanoyl-CoA <=> (R)-3-Hydroxybutanoyl-CoA (R03276, EC 5.1.2.3). Catalysed by 3-hydroxyacyl-CoA dehydrogenase / enoyl-CoA hydratase / 3-hydroxybutyryl-CoA epimerase: H9L16_10755.
  Glutaryl-CoA => Crotonoyl-CoA. Glutaryl-CoA + FAD <=> FADH2 + Crotonoyl-CoA + CO2 (R02487, EC 1.3.8.6). Catalysed by glutaryl-CoA dehydrogenase: H9L16_11045.
  Primary alcohol <=> Aldehyde. Primary alcohol + NAD+ <=> Aldehyde + NADH + H+ (R00623, EC 1.1.1.1). Catalysed by S-(hydroxymethyl)glutathione dehydrogenase / alcohol dehydrogenase: H9L16_03640.

Modules complete in this genome:
  beta-Oxidation, acyl-CoA synthesis (M00086)
  beta-Oxidation (M00087)
